Gluconeogenesis in Petrotoga sibirica

Class: Carbohydrate biosynthesis. Proteins placed by automatic annotation (unreviewed entries).

Member: fructose-bisphosphatase (EC 3.1.3.11); fructose-bisphosphate aldolase (EC 4.1.2.13). Genes: fbp (C8D74_10384, A0A4R8F1M7)
  beta-D-fructose 1,6-bisphosphate + H2O = beta-D-fructose 6-phosphate + phosphate [RHEA:11064]
  beta-D-fructose 1,6-bisphosphate = D-glyceraldehyde 3-phosphate + dihydroxyacetone phosphate [RHEA:14729]
Member: glucose-6-phosphate isomerase (EC 5.3.1.9). Genes: pgi (C8D74_1117, A0A4R8ESW6)
  alpha-D-glucose 6-phosphate = beta-D-fructose 6-phosphate [RHEA:11816]
Member: triose-phosphate isomerase (EC 5.3.1.1). Genes: tpiA (C8D74_1039, A0A4R8EUR4)
  D-glyceraldehyde 3-phosphate = dihydroxyacetone phosphate [RHEA:18585]
